Cell cycle organisation > DNA replication > preinitiation > origin recognition complex > component ORC4
Petunia axillaris, MapMan bin assignment (PLAZA 5.0)

Identifier: 13.2.1.1.4
Parent bin: Cell cycle organisation > DNA replication > preinitiation > origin recognition complex

Genes assigned to this bin (1):
- Peaxi162Scf00205g01130
